DTDP-L-rhamnose biosynthesis in Pseudooceanicola lipolyticus

Class: Carbohydrate biosynthesis. Proteins placed by automatic annotation (unreviewed entries).

Member: dTDP-4-dehydrorhamnose 3,5-epimerase (EC 5.1.3.13). Genes: rfbC (CVM52_25100, A0A2M8ITP9)
  dTDP-4-dehydro-6-deoxy-alpha-D-glucose = dTDP-4-dehydro-beta-L-rhamnose [RHEA:16969]
Member: dTDP-4-dehydrorhamnose reductase (EC 1.1.1.133). Genes: CVM52_26270 (A0A2M8IT14)
  dTDP-beta-L-rhamnose + NADP(+) = dTDP-4-dehydro-beta-L-rhamnose + NADPH + H(+) [RHEA:21796]
